A KEGG organism pathway
Organism: Mycoplasma mobile (Prokaryotes > Bacteria > Mycoplasmatota > Mesomycoplasma)
Projected from a reference pathway through KEGG orthologs, so not all of it need apply to this organism.

Reactions
  Adenylyl-[sulfur-carrier protein] => Thiocarboxy-[sulfur-carrier protein]. [Enzyme]-S-sulfanylcysteine + Adenylyl-[sulfur-carrier protein] + Reduced acceptor <=> AMP + Thiocarboxy-[sulfur-carrier protein] + [Enzyme]-cysteine + Acceptor (R07461, EC 2.8.1.4). Catalysed by tRNA uracil 4-sulfurtransferase: thiI (MMOB0710).
  Thiamin monophosphate => Thiamine. Thiamin monophosphate + H2O <=> Thiamine + Orthophosphate (R02135, EC 3.1.3.100). Catalysed by ribosome biogenesis GTPase / thiamine phosphate phosphatase: MMOB5600.
  Thiamin diphosphate => Thiamin monophosphate. Thiamin diphosphate + H2O <=> Thiamin monophosphate + Orthophosphate (R00615, EC 3.6.1.-). Catalysed by ribosome biogenesis GTPase / thiamine phosphate phosphatase: MMOB5600.
  Thiamin diphosphate => Thiamin triphosphate. Thiamin diphosphate + ADP <=> Thiamin triphosphate + AMP (R11319, EC 2.7.4.3). Catalysed by adenylate kinase: adk (MMOB2550).

Name of this pathway: Thiamine metabolism - Mycoplasma mobile
KEGG pathway mmo00730
Class: Metabolism > Metabolism of cofactors and vitamins
